2834113.3 (emmamglass/ProbioticsAndWomensHealth): Purine metabolism
Organism: Alistipes montrealensis
67 reactions and 75 genes.
The model file names no subsystems; reactions are grouped by the subsystem or pathway that their identifiers have in BiGG, VMH, KEGG or MetaCyc, so a group may be only a fragment of its pathway.
The model names genes by KEGG entries, such as len:LEP3755_10520. These are probably homologs, not this organism's own genes.

1. Adenylate Cyclase, Nucleus (rxn35429_c), EC 4.6.1.1
   ATP => cAMP + PPi + H+  (cytosol)
   Genes: len:LEP3755_10520 or tpi:TREPR_2067 or rhz:RHPLAN_69280 or arp:NIES39_A07050 or oxy:HCG48_15465 or lfs:HFV01_24045 or bof:FQV39_14950 or ter:Tery_3412 or dfl:DFE_0669 or arp:NIES39_E02730 or rhz:RHPLAN_22740 or rga:RGR602_CH00817 or rhl:LPU83_pLPU83d0820 or mmic:RN08_1798

2. Adenosine 3',5'-Phosphate 5'-Nucleotidohydrolase, Nucleus (rxn35432_c), EC 3.1.4.17, 3.1.4.53
   H2O + cAMP => AMP + H+  (cytosol)
   Genes: fra:Francci3_2836 or rjg:CCGE525_33370 or nos:Nos7107_3254 or ntn:D5366_02110 or riv:Riv7116_4870 or abg:Asbog_00586 or lgu:LG3211_1955 or scx:AS200_40320 or kba:A0U89_03920 or trs:Terro_3846 or pgo:FSB84_14915 or boh:AKI39_12385 or lcp:LC55x_3264 or pleo:OHA_1_00369 or afn:Acfer_2068

3. Guanylate Cyclase, Nucleus (rxn35443_c), EC 4.6.1.1, 4.6.1.2
   GTP => cGMP + PPi + H+  (cytosol)
   Genes: len:LEP3755_10520 or tpi:TREPR_2067 or rhz:RHPLAN_69280 or arp:NIES39_A07050 or oxy:HCG48_15465 or lfs:HFV01_24045 or bof:FQV39_14950 or ter:Tery_3412 or dfl:DFE_0669 or arp:NIES39_E02730 or rhz:RHPLAN_22740 or rga:RGR602_CH00817 or rhl:LPU83_pLPU83d0820 or mmic:RN08_1798

4. Adenylokinase (rxn27685_c), EC 2.7.4.3
   AMP + ATP + H+ <=> 2 ADP  (cytosol)
   Genes: ash:AL1_22590

5. 2'-Deoxyinosine-5'-triphosphate pyrophosphohydrolase (rxn02518_c), EC 3.6.1.-, 3.6.1.19
   dITP + H2O => dIMP + PPi + 2 H+  (cytosol)
   Genes: ada:A5CPEGH6_22530 or pbq:C3V37_07720 or ash:AL1_16170

6. XTP pyrophosphohydrolase (rxn01962_c), EC 3.6.1.-, 3.6.1.19, 3.6.1.66
   XTP + H2O => XMP + PPi + 2 H+  (cytosol)
   Genes: ada:A5CPEGH6_22530 or pbq:C3V37_07720 or ash:AL1_16170

7. Gmp Synthetase (rxn27919_c), EC 6.3.4.1, 6.3.5.2
   ATP + NH3 + XMP => PPi + AMP + 3 H+ + GMP  (cytosol)
   Genes: ash:AL1_11620

8. Guanylate Kinase (rxn32176_c), EC 2.7.4.8
   ATP + H+ + GMP <=> ADP + GDP  (cytosol)
   Genes: ash:AL1_06970

9. 5'-AMP nucleotidase (rxn30908_c), EC 3.1.3.5
   H2O + GMP <=> Guanosine + Phosphate  (cytosol)
   Genes: ash:AL1_22480 or ash:AL1_17450

10. Guanosine ribohydrolase (rxn15229_c), EC 3.2.2.1
   H2O + Guanosine <=> Guanine + beta-D-Ribofuranose  (cytosol)
   Genes: ash:AL1_10280

11. Diphosphate 5-Phospho-Alpha-D-Ribosyltransferase (rxn32386_c), EC 2.4.2.22, 2.4.2.7, 2.4.2.8
   PRPP + Guanine => PPi + H+ + GMP  (cytosol)
   Genes: paeu:BN889_05176 or ash:AL1_13990

12. Deoxyguanosine:orthophosphate ribosyltransferase (rxn01446_c), EC 2.4.2.1, 2.4.2.4
   deoxyribose-1-phosphate + Guanine => Phosphate + Deoxyguanosine  (cytosol)
   Genes: ash:AL1_21070

13. Purine Nucleoside Phosphorylase (rxn30189_c), EC 2.4.2.1, 2.4.2.15
   Guanine + Ribose 1-phosphate => Phosphate + Guanosine  (cytosol)
   Genes: ash:AL1_21070

14. Inosinase (rxn37600_c), EC 3.2.2.1, 3.2.2.2
   H2O + Inosine <=> HYXN + beta-D-Ribofuranose  (cytosol)
   Genes: ash:AL1_10280

15. Hypoxanthine Phosphoribosyltransferase (rxn32969_c), EC 2.4.2.8
   HYXN + PRPP => PPi + H+ + IMP  (cytosol)
   Genes: paeu:BN889_05176 or ash:AL1_13990

16. ADENYLOSUCCINATE-SYNTHASE-RXN (rxn27686_c), EC 6.3.4.4
   GTP + L-Aspartate + IMP => Phosphate + GDP + 2 H+ + Adenylosuccinate  (cytosol)
   Genes: ash:AL1_02930

17. 6-N-(1,2-dicarboxyethyl)AMP AMP-lyase (rxn27708_c), EC 4.3.2.2
   Adenylosuccinate <=> AMP + Fumarate  (cytosol)
   Genes: ash:AL1_24020

18. 6-N-(1,2-Dicarboxyethyl)Amp Amp-Lyase (rxn35698_c), EC 4.3.2.2
   SAICAR <=> Fumarate + AICAR  (cytosol)
   Genes: ash:AL1_24020

19. 10-Formyltetrahydrofolate:5'-phosphoribosyl-5-amino-4- (rxn27692_c), EC 2.1.2.3
   10-Formyltetrahydrofolate + AICAR <=> FAICAR + Tetrahydrofolate  (cytosol)
   Genes: afd:Alfi_2331

20. Phosphoribosylglycinamide Formyltransferase (rxn32750_c), EC 2.1.2.2
   10-Formyltetrahydrofolate + GAR <=> H+ + Tetrahydrofolate + N-Formyl-GAR  (cytosol)
   Genes: ash:AL1_04830 or ash:AL1_30730

21. Phosphoribosylformylglycinamidine Synthase (rxn32174_c), EC 6.3.5.3
   N-Formyl-GAR + H2O + ATP + L-Glutamine => ADP + Phosphate + L-Glutamate + H+ + 5'-Phosphoribosylformylglycinamidine  (cytosol)
   Genes: ash:AL1_30780

22. Phosphoribosylformylglycinamidine Cyclo-Ligase (rxn32851_c), EC 6.3.3.1
   5'-Phosphoribosylformylglycinamidine + ATP <=> ADP + Phosphate + H+ + AIR  (cytosol)
   Genes: ash:AL1_30740

23. 5-Amino-1-(5-Phospho-D-Ribosyl)Imidazole:Carbon-Dioxide Ligase (Adp-Forming) (rxn05114_c), EC 6.3.4.18
   AIR + ATP + H2CO3 => 5-phosphoribosyl-5-carboxyaminoimidazole + ADP + Phosphate + 2 H+  (cytosol)
   Genes: ash:AL1_30790

24. IMP 1,2-hydrolase (decyclizing) (rxn30710_c), EC 2.1.2.3, 3.5.4.10
   FAICAR => H2O + IMP  (cytosol)
   Genes: afd:Alfi_2331

25. IMP dehydrogenase (rxn27944_c), EC 1.1.1.205
   H2O + NAD + IMP <=> NADH + H+ + XMP  (cytosol)
   Genes: ash:AL1_11600

26. GMP synthase (rxn38134_c), EC 6.3.5.2
   H2O + ATP + L-Glutamine + XMP => PPi + AMP + L-Glutamate + 3 H+ + GMP  (cytosol)
   Genes: ash:AL1_11620

27. Xanthosine 5'-Phosphate Phosphohydrolase (rxn33762_c), EC 3.1.3.5
   H2O + XMP => Xanthosine + Phosphate  (cytosol)
   Genes: ash:AL1_22480 or ash:AL1_17450

28. RXN0-363 (rxn32246_c), EC 3.2.2.1, 3.2.2.8
   H2O + Xanthosine <=> D-Ribose + XAN  (cytosol)
   Genes: ash:AL1_10280

29. Xmp:Pyrophosphate Phosphoribosyltransferase (rxn33365_c), EC 2.4.2.22, 2.4.2.8
   XAN + PRPP => PPi + H+ + XMP  (cytosol)
   Genes: paeu:BN889_05176 or ash:AL1_13990

30. Xanthosine:Orthophosphate Ribosyltransferase (rxn33382_c), EC 2.4.2.-, 2.4.2.1
   XAN + Ribose 1-phosphate => Phosphate + Xanthosine  (cytosol)
   Genes: ash:AL1_21070

31. 5'-AMP nucleotidase (rxn30907_c), EC 3.1.3.5, 3.1.3.99
   H2O + IMP <=> Inosine + Phosphate  (cytosol)
   Genes: ash:AL1_22480 or ash:AL1_17450

32. Inosine:Phosphate Alpha-D-Ribosyltransferase (rxn01358_c), EC 2.4.2.1, 2.4.2.15
   HYXN + Ribose 1-phosphate => Phosphate + Inosine  (cytosol)
   Genes: ash:AL1_21070

33. Deoxyinosine:orthophosphate ribosyltransferase (rxn01985_c), EC 2.4.2.1, 2.4.2.4
   HYXN + deoxyribose-1-phosphate => Deoxyinosine + Phosphate  (cytosol)
   Genes: ash:AL1_21070

34. N-Ribosyladenine Ribohydrolase (rxn37586_c), EC 3.2.2.1, 3.2.2.7
   H2O + Adenosine <=> Adenine + beta-D-Ribofuranose  (cytosol)
   Genes: ash:AL1_10280

35. ADENPRIBOSYLTRAN-RXN (rxn38024_c), EC 2.4.2.7, 2.4.2.8
   Adenine + PRPP => PPi + AMP + H+  (cytosol)
   Genes: paeu:BN889_05176 or ash:AL1_13990

36. Purine Nucleoside Phosphorylase (rxn30188_c), EC 2.4.2.1
   Phosphate + Adenosine <=> Adenine + Ribose 1-phosphate  (cytosol)
   Genes: ash:AL1_21070

37. Deoxyadenosine:orthophosphate ribosyltransferase (rxn01859_c), EC 2.4.2.1
   Adenine + deoxyribose-1-phosphate => Phosphate + Deoxyadenosine  (cytosol)
   Genes: ash:AL1_21070

38. ATP:deoxyadenosine 5'-phosphotransferase (rxn01508_c), EC 2.7.1.76
   ATP + Deoxyadenosine <=> ADP + H+ + dAMP  (cytosol)
   Genes: ash:AL1_13560

39. Atp:Damp Phosphotransferase (rxn32473_c), EC 2.7.4.11, 2.7.4.3
   dAMP + ATP + H+ <=> dADP + ADP  (cytosol)
   Genes: ash:AL1_22590

40. 2'-Deoxyadenosine 5'-diphosphate:oxidized-thioredoxin (rxn30428_c), EC 1.17.4.1
   ADP + trdrd <=> H2O + dADP + trdox  (cytosol)
   Genes: mrb:Mrub_0968 or ash:AL1_22110 or apr:Apre_1700

41. dATP:pyruvate 2-O-phosphotransferase (rxn35439_c), EC 2.7.1.40
   Phosphoenolpyruvate + H+ + dADP <=> Pyruvate + dATP  (cytosol)
   Genes: ash:AL1_14040

42. GTP:pyruvate 2-O-phosphotransferase (rxn35442_c), EC 2.7.1.40
   GDP + Phosphoenolpyruvate + H+ <=> Pyruvate + GTP  (cytosol)
   Genes: ash:AL1_14040

43. dATP:pyruvate O2-phosphotransferase (rxn35430_c), EC 2.7.1.40
   Phosphoenolpyruvate + H+ + dGDP <=> Pyruvate + dGTP  (cytosol)
   Genes: ash:AL1_14040

44. 2'-Deoxyguanosine 5'-triphosphate diphosphohydrolase (rxn32974_c), EC 3.6.1.-, 3.6.1.19
   dGTP + H2O => dGMP + PPi + 2 H+  (cytosol)
   Genes: ada:A5CPEGH6_22530 or pbq:C3V37_07720 or ash:AL1_16170

45. Dgmp Phosphotransferase (rxn32939_c), EC 2.7.4.12, 2.7.4.8
   ATP + H+ + dGMP <=> ADP + dGDP  (cytosol)
   Genes: ash:AL1_06970

46. 2'-Deoxyguanosine 5'-diphosphate:oxidized-thioredoxin (rxn30429_c), EC 1.17.4.1
   GDP + trdrd <=> dGDP + H2O + trdox  (cytosol)
   Genes: mrb:Mrub_0968 or ash:AL1_22110 or apr:Apre_1700

47. 2'-Deoxyguanosine 5'-monophosphate phosphohydrolase (rxn32378_c), EC 3.1.3.5
   H2O + dGMP => Deoxyguanosine + Phosphate  (cytosol)
   Genes: ash:AL1_22480 or ash:AL1_17450

48. 2'-Deoxyadenosine 5'-monophosphate phosphohydrolase (rxn33474_c), EC 3.1.3.5
   H2O + dAMP => Deoxyadenosine + Phosphate  (cytosol)
   Genes: ash:AL1_22480 or ash:AL1_17450

49. GTP diphosphohydrolase (diphosphate-forming) (rxn33568_c), EC 3.6.1.19, 3.6.1.8
   H2O + GTP => GMP + PPi + 2 H+  (cytosol)
   Genes: ada:A5CPEGH6_22530 or pbq:C3V37_07720 or ash:AL1_16170

50. Inosine 5'-triphosphate pyrophosphohydrolase (rxn32148_c), EC 3.6.1.-, 3.6.1.19, 3.6.1.8
   H2O + ITP => IMP + PPi + 2 H+  (cytosol)
   Genes: ada:A5CPEGH6_22530 or pbq:C3V37_07720 or ash:AL1_16170

51. 3.6.4.9-RXN (rxn38233_c), EC 3.6.1.15, 3.6.1.3, 3.6.1.5
   H2O + ATP => ADP + Phosphate + H+  (cytosol)
   Genes: cthd:CDO33_11130 or saf:SULAZ_1426

52. Bis(5'-Adenosyl)-Triphosphatase (rxn35437_c), EC 3.6.1.29
   ApppA + H2O => ADP + AMP + H+  (cytosol)
   Genes: kba:A0U89_01885

53. Adp-Ribose Pyrophosphatase (rxn28560_c), EC 3.6.1.-, 3.6.1.13, 3.6.1.21
   ADPribose + H2O => AMP + 2 H+ + ribose-5-phosphate  (cytosol)
   Genes: ash:AL1_13000

54. Phosphoribosylaminoimidazole-Succinocarboxamide Synthetase (rxn37546_c), EC 6.3.2.6
   5'-Phosphoribosyl-4-carboxy-5-aminoimidazole + ATP + L-Aspartate => ADP + Phosphate + 2 H+ + SAICAR  (cytosol)
   Genes: mik:FOE78_19025 or ash:AL1_30760

55. Sulfate Adenylyltransferase (rxn33490_c), EC 2.7.7.4
   APS + PPi => ATP + Sulfate  (cytosol)
   Genes: nio:NITINOP_1277 or pmob:HG718_01310 or apai:APAC_2597 or aeh:Mlg_1260 or rpa:RPA0753 or aol:S58_11700

56. Adenylylsulfate Kinase (rxn27688_c), EC 2.7.1.25
   ATP + APS <=> 3-phosphoadenylylsulfate + ADP + H+  (cytosol)
   Genes: nio:NITINOP_1277 or pmob:HG718_01310 or rpa:RPA0753 or aol:S58_11700

57. 5'-Nucleotidase (rxn31973_c), EC 3.1.3.5
   H2O + AMP => Phosphate + Adenosine  (cytosol)
   Genes: ash:AL1_22480 or ash:AL1_17450

58. ADENOSINE-KINASE-RXN (rxn38020_c), EC 2.7.1.20, 2.7.1.74
   ATP + Adenosine => ADP + AMP + H+  (cytosol)
   Genes: ash:AL1_13560

59. Gtp Diphosphokinase (rxn33193_c), EC 2.7.6.5
   ATP + GTP <=> Guanosine 5'-triphosphate,3'-diphosphate + AMP + 2 H+  (cytosol)
   Genes: ash:AL1_27930 or ash:AL1_17610

60. Guanosine-5'-Triphosphate,3'-Diphosphate Pyrophosphatase (rxn33412_c), EC 3.6.1.11, 3.6.1.40
   H2O + Guanosine 5'-triphosphate,3'-diphosphate => Phosphate + H+ + Guanosine 3',5'-bis(diphosphate)  (cytosol)
   Genes: top:TOPB45_0837

61. Guanosine-3',5'-bis(diphosphate) 3'-pyrophosphohydrolase (rxn33062_c), EC 3.1.7.2
   Guanosine 3',5'-bis(diphosphate) + H2O => PPi + GDP  (cytosol)
   Genes: ash:AL1_27930 or ash:AL1_17610

62. Glutamine Ribosylpyrophosphate 5-Phosphate Amidotransferase (rxn28100_c), EC 2.4.2.14
   H2O + L-Glutamine + PRPP => PPi + L-Glutamate + H+ + 5-Phosphoribosylamine  (cytosol)
   Genes: ash:AL1_30750

63. Phosphoribosylglycinamide Synthetase (rxn27916_c), EC 6.3.4.13
   5-Phosphoribosylamine + ATP + Glycine => GAR + ADP + Phosphate + H+  (cytosol)
   Genes: ash:AL1_30710

64. APS:ATP adenylyltransferase (rxn35431_c), EC 2.7.7.53
   ATP + APS => Sulfate + H+ + AppppA  (cytosol)
   Genes: mets:DK389_12320

65. P1,P4-Bis(5'-Adenosyl)-Tetraphosphate Adenylohydrolase (rxn00133_c), EC 3.6.1.17, 3.6.1.61
   AppppA + H2O <=> ATP + AMP + H+  (cytosol)
   Genes: taq:TO73_2290

66. ADP:ATP adenylyltransferase (rxn35428_c), EC 2.7.7.53
   ATP + ADP => Phosphate + H+ + AppppA  (cytosol)
   Genes: mets:DK389_12320

67. 5-carboxyamino-1-(5-phospho-D-ribosyl)imidazole carboxymutase (rxn05115_c), EC 5.4.99.18
   5'-Phosphoribosyl-4-carboxy-5-aminoimidazole => H+ + 5-phosphoribosyl-5-carboxyaminoimidazole  (cytosol)
   Genes: ash:AL1_30800